Organism: Candidatus Enterovibrio escicola. Proteins placed by automatic annotation (unreviewed entries).

Sub-pathway: pyridoxal 5'-phosphate from pyridoxine 5'-phosphate
Step 1 of 1: pyridoxal 5'-phosphate synthase (EC 1.4.3.5). Genes: pdxH (BTN49_2590, A0A2A5T0S0)
  pyridoxine 5'-phosphate + O2 = pyridoxal 5'-phosphate + H2O2 [RHEA:15149]
  pyridoxamine 5'-phosphate + O2 + H2O = pyridoxal 5'-phosphate + H2O2 + NH4(+) [RHEA:15817]

Pathway: pyridoxal 5'-phosphate salvage (cofactor metabolism) in Candidatus Enterovibrio escicola.
